Glutathione metabolism - Gemella sp. oral taxon 928
KEGG pathway got00480
Organism: Gemella sp. oral taxon 928 (Prokaryotes > Bacteria > Bacilli > Gemella)
The steps and any description are KEGG's general ones. This genome's genes are matched to them by orthology.
Class: Metabolism > Metabolism of other amino acids

Reactions
* L-Glutamate => gamma-L-Glutamyl-L-cysteine. ATP + L-Glutamate + L-Cysteine <=> ADP + Orthophosphate + gamma-L-Glutamyl-L-cysteine (R00894, EC 6.3.2.2). Catalysed by glutamate---cysteine ligase / glutathione synthase: AXE85_07330.
* gamma-L-Glutamyl-L-cysteine => Glutathione. ATP + gamma-L-Glutamyl-L-cysteine + Glycine <=> ADP + Orthophosphate + Glutathione (R00497, EC 6.3.2.3). Catalysed by glutamate---cysteine ligase / glutathione synthase: AXE85_07330.
* NADPH + Glutathione disulfide => NADP+ + Glutathione. 2 Glutathione + NADP+ <=> Glutathione disulfide + NADPH + H+ (R00115, EC 1.8.1.7). Catalysed by glutathione reductase (NADPH): AXE85_06580.
* Cys-Gly => Glycine + L-Cysteine. Cys-Gly + H2O <=> L-Cysteine + Glycine (R00899, EC 3.4.11.1). Catalysed by leucyl aminopeptidase: AXE85_05965.
* R-S-Cysteinylglycine => S-Substituted L-cysteine + Glycine. R-S-Cysteinylglycine + H2O <=> S-Substituted L-cysteine + Glycine (R04951, EC 3.4.11.1). Catalysed by leucyl aminopeptidase: AXE85_05965.
* NADP+ => NADPH. 6-Phospho-D-gluconate + NADP+ <=> D-Ribulose 5-phosphate + CO2 + NADPH + H+ (R01528, EC 1.1.1.44). Catalysed by 6-phosphogluconate dehydrogenase: AXE85_01785.
* NADP+ => NADPH. beta-D-Glucose 6-phosphate + NADP+ <=> D-Glucono-1,5-lactone 6-phosphate + NADPH + H+ (R02736, EC 1.1.1.363, 1.1.1.49). Catalysed by glucose-6-phosphate 1-dehydrogenase: AXE85_01790.
